Reactions with no subsystem in Lentibacillus amyloliquefaciens LAM0015
Subsystem of EMBL GEMs Lentibacillus amyloliquefaciens LAM0015, a genome-scale metabolic model of Lentibacillus amyloliquefaciens LAM0015. It holds 23 reactions and 22 genes.

1. Cysteine transaminase irreversible (CYSTAi), EC 2.6.1.3
   L-Glutamate + Mercaptopyruvate => 2-Oxoglutarate + L-Cysteine  (cytosol)

2. Cysteine lyase (nadph) (CYSLY3)
   L-Cysteine + H+ + NADPH => L-Alanine + Hydrogen sulfide + NADP+  (cytosol)
   Genes: WP_068448363.1

3. Biomass reaction (Growth)
   0.000215957 10-Formyltetrahydrofolate + 0.497466 L-Alanine + 0.000215957 S-Adenosyl-L-methionine + 0.286451 L-Arginine + 0.233442 L-Asparagine + 0.233442 L-Aspartate + 52.4155 ATP + 0.00504062 Calcium + 0.00504062 Chloride + 0.000557809 CoA + 9.68419e-05 Co2+ + 0.129292 CTP + 0.000686609 Cu2+ + 0.0886878 L-Cysteine + 0.0253397 DATP + 0.0261638 DCTP + 0.0261638 DGTP + 0.0253397 DTTP + 0.000215957 FAD + 0.00650293 Fe2+ + 0.00756142 Fe3+ + 0.254849 L-Glutamine + 0.254849 L-Glutamate + 0.59329 Glycine + 0.208303 GTP + 47.0666 H2O + 0.0917461 L-Histidine + 0.281354 L-Isoleucine + 0.189029 Potassium + 0.436303 L-Leucine + 0.332324 L-Lysine + 0.148832 L-Methionine + 0.00840103 Magnesium + 0.000215957 5,10-Methylenetetrahydrofolate + 0.000669178 Mn2+ + 9.68419e-05 Menaquinol 8 + 0.00177318 NAD+ + 0.000432883 NADP+ + 0.179414 L-Phenylalanine + 0.214074 L-Proline + 0.000215957 Pyridoxal 5'-phosphate + 0.000215957 Riboflavin + 0.208977 L-Serine + 0.004201 Sulfate + 0.000215957 5,6,7,8-Tetrahydrofolate + 0.000215957 Thiamine diphosphate + 0.245675 L-Threonine + 0.0550478 L-Tryptophan + 0.133541 L-Tyrosine + 0.0968419 Undecaprenyl-diphospho-N-acetylmuramoyl-(N-acetylglucosamine)-L-ala-D-glu-meso-2,6-diaminopimeloyl-D-ala-D-ala + 0.139553 UTP + 0.409798 L-Valine + 0.000330231 Zinc => 52.2462 ADP + 52.2462 H+ + 52.242 Phosphate + 0.749462 Diphosphate  (cytosol)

4. SCYSSL (SCYSSL_1)
   2 Reduced glutathione + S-Sulfo-L-cysteine <=> L-Cysteine + Oxidized glutathione + H+ + Sulfite  (cytosol)

5. O succinylhomoserine lyase  L cysteine (SHSL1_1)
   L-Cysteine + O-Succinyl-L-homoserine => H+ + Succinate + L Cystathionine  (cytosol)
   Genes: WP_068447507.1

6. Cystathionine g lyase (CYSTGL_1)
   H2O + L Cystathionine => 2-Oxobutanoate + L-Cysteine + Ammonium  (cytosol)
   Genes: WP_068446751.1

7. 3 hydroxyacyl CoA dehydratase  3 hydroxydodecanoyl CoA (ECOAH5_2)
   (S)-3-Hydroxydodecanoyl-CoA <=> H2O + Trans Dodec 2 enoyl CoA  (cytosol)
   Genes: WP_068442319.1 or WP_068443385.1

8. NAD(P)H-flavin oxidoreductase (FLDO), EC 1.5.1.39
   Reduced FMN + NADP+ => FMN + H+ + NADPH  (cytosol)
   Genes: WP_068445984.1

9. Glutathione peroxidase (GTHPe_1)
   Oxidized glutathione + 2 H2O <=> 2 Reduced glutathione + Hydrogen peroxide  (extracellular space)
   Genes: WP_068448299.1

10. 3 hydroxyacyl CoA dehydrogenase  acetoacetyl CoA (HACD1_2)
   Acetoacetyl-CoA + H+ + NADH <=> NAD+ + S 3 Hydroxybutyryl CoA  (cytosol)
   Genes: WP_068440106.1 or WP_068446813.1

11. 3 hydroxyacyl CoA dehydratase  3 hydroxybutanoyl CoA (ECOAH1_2)
   S 3 Hydroxybutyryl CoA <=> Crotonoyl-CoA + H2O  (cytosol)
   Genes: WP_068442319.1 or WP_068443385.1

12. IMP cyclohydrolase (ICH), EC 3.5.4.10
   5-Formamido-1-(5-phospho-D-ribosyl)imidazole-4-carboxamide => H2O + IMP  (cytosol)
   Genes: WP_068445477.1

13. Acetohydroxy acid isomeroreductase (KARA1i), EC 1.1.1.86
   (S)-2-Acetolactate + H+ + NADPH => (R)-2,3-Dihydroxy-3-methylbutanoate + NADP+  (cytosol)
   Genes: WP_068447527.1

14. Methylmalonate semialdehyde dehydrogenase (MMSAD1_1)
   CoA + NAD+ + 2R 2 Methyl 3 oxopropanoate => CO2 + NADH + Propanoyl-CoA  (cytosol)
   Genes: WP_068447432.1

15. Nicotinate phosphoribosyltransferase (NCTPPRT)
   Nicotinate D-ribonucleotide + Diphosphate <=> H+ + Nicotinate + 5-Phospho-alpha-D-ribose 1-diphosphate  (cytosol)
   Genes: WP_068447814.1

16. NADH oxidase (NOX), EC 1.6.3.3
   H+ + NADH + O2 => Hydrogen peroxide + NAD+  (cytosol)
   Genes: WP_068442066.1 and WP_068447158.1

17. OP4ENH3, EC 4.2.1.80
   H2O + 2-Oxopent-4-enoate => 4-Hydroxy-2-oxopentanoate  (cytosol)
   Genes: WP_082684247.1

18. HOPNTAL3, EC 4.1.3.39
   4-Hydroxy-2-oxopentanoate => Acetaldehyde + Pyruvate  (cytosol)
   Genes: WP_068447392.1

19. Pyruvate synthase (POR_2)
   CoA + Pyruvate + Ferredoxin (oxidized form 4:2) <=> Acetyl-CoA + CO2 + H+ + Ferredoxin (reduced form 4:2)  (cytosol)

20. Hydroxymethylglutaryl CoA synthase (ir) (HMGCOASi), EC 2.3.3.10
   Acetoacetyl-CoA + Acetyl-CoA + H2O => CoA + H+ + Hydroxymethylglutaryl CoA  (cytosol)
   Genes: WP_068444474.1

21. Hydroxymethylglutaryl CoA reductase (ir) (HMGCOARi), EC 1.1.1.34
   2 H+ + 2 NADPH + Hydroxymethylglutaryl CoA => CoA + 2 NADP+ + R Mevalonate  (cytosol)
   Genes: WP_068446030.1

22. Phosphoglycerate kinase (PGK_1)
   3-Phospho-D-glyceroyl phosphate + ADP <=> 3-Phospho-D-glycerate + ATP  (cytosol)
   Genes: WP_068447902.1

23. Phosphoglycerate mutase (PGM_1), EC 5.4.2.12
   3-Phospho-D-glycerate <=> D-Glycerate 2-phosphate  (cytosol)
   Genes: WP_068445919.1 or WP_068447906.1